Organism: Lactuca sativa
Source: MapMan bin assignment (PLAZA 5.0)

Genes assigned to this bin (2):
- Lsat_1_v5_gn_1_4261
- Lsat_1_v5_gn_9_43601

MapMan bin: Vesicle trafficking > ER export trafficking > Coat protein II (COPII) coatomer machinery > coat protein recruiting > guanyl-nucleotide exchange factor (Sec12)
Identifier: 22.1.1.2.2
Parent bin: Vesicle trafficking > ER export trafficking > Coat protein II (COPII) coatomer machinery > coat protein recruiting
